Reactions with no subsystem in Saccharomyces cerevisiae S288C (part 12 of 22)
Subsystem of ecModel_batch (Yeast-Species-GEMs, ec_Saccharomyces_cerevisiae_GEM), a genome-scale metabolic model of Saccharomyces cerevisiae S288C. It holds 4621 reactions and 1203 genes.

2332. draw_prot_P37303
   42.8146 prot_pool => prot_P37303  (cytoplasm)
   Genes: GLY1

2333. draw_prot_P38009
   65.2627 prot_pool => prot_P38009  (cytoplasm)
   Genes: ADE17

2334. draw_prot_P38013
   19.1144 prot_pool => prot_P38013  (cytoplasm)
   Genes: AHP1

2335. draw_prot_P38063
   35.7197 prot_pool => prot_P38063  (cytoplasm)
   Genes: PRS4

2336. draw_prot_P38066
   38.3316 prot_pool => prot_P38066  (cytoplasm)
   Genes: RIB1

2337. draw_prot_P38067
   54.1885 prot_pool => prot_P38067  (cytoplasm)
   Genes: UGA2

2338. draw_prot_P38071
   42.0663 prot_pool => prot_P38071  (cytoplasm)
   Genes: ETR1

2339. draw_prot_P38074
   39.7856 prot_pool => prot_P38074  (cytoplasm)
   Genes: HMT1

2340. draw_prot_P38075
   26.9079 prot_pool => prot_P38075  (cytoplasm)
   Genes: PDX3

2341. draw_prot_P38077
   34.3502 prot_pool => prot_P38077  (cytoplasm)
   Genes: ATP3

2342. draw_prot_P38088
   78.1834 prot_pool => prot_P38088  (cytoplasm)
   Genes: GRS1

2343. draw_prot_P38113
   37.6476 prot_pool => prot_P38113  (cytoplasm)
   Genes: ADH5

2344. draw_prot_P38115
   38.8831 prot_pool => prot_P38115  (cytoplasm)
   Genes: ARA1

2345. draw_prot_P38122
   34.4645 prot_pool => prot_P38122  (cytoplasm)
   Genes: ECM31

2346. draw_prot_P38130
   47.4818 prot_pool => prot_P38130  (cytoplasm)
   Genes: KTR3

2347. draw_prot_P38131
   54.5553 prot_pool => prot_P38131  (cytoplasm)
   Genes: KTR4

2348. draw_prot_P38137
   60.4879 prot_pool => prot_P38137  (cytoplasm)
   Genes: PCS60

2349. oxalate:CoA ligase (AMP-forming) (No1)
   ATP [peroxisome] + coenzyme A [peroxisome] + Oxalate [peroxisome] + 4.6296e-06 prot_P38137 [cytoplasm] => AMP [peroxisome] + diphosphate [peroxisome] + Oxalyl-CoA [peroxisome]
   Genes: PCS60

2350. oxalate:CoA ligase (AMP-forming) (reversible) (No1)
   AMP [peroxisome] + diphosphate [peroxisome] + Oxalyl-CoA [peroxisome] + 4.6066e-07 prot_P38137 [cytoplasm] => ATP [peroxisome] + coenzyme A [peroxisome] + Oxalate [peroxisome]
   Genes: PCS60

2351. draw_prot_P38138
   110.265 prot_pool => prot_P38138  (cytoplasm)
   Genes: ROT2

2352. draw_prot_P38139
   43.2863 prot_pool => prot_P38139  (cytoplasm)
   Genes: LDH1

2353. draw_prot_P38143
   18.4058 prot_pool => prot_P38143  (cytoplasm)
   Genes: GPX2

2354. draw_prot_P38145
   26.1954 prot_pool => prot_P38145  (cytoplasm)
   Genes: RIB5

2355. draw_prot_P38149
   98.0697 prot_pool => prot_P38149  (cytoplasm)
   Genes: DUG2

2356. draw_prot_P38158
   68.1414 prot_pool => prot_P38158  (cytoplasm)
   Genes: MAL32

2357. draw_prot_P38169
   52.4291 prot_pool => prot_P38169  (cytoplasm)
   Genes: BNA4

2358. draw_prot_P38174
   47.5178 prot_pool => prot_P38174  (cytoplasm)
   Genes: MAP2

2359. draw_prot_P38211
   50.7581 prot_pool => prot_P38211  (cytoplasm)
   Genes: GPI18

2360. draw_prot_P38218
   19.9375 prot_pool => prot_P38218  (cytoplasm)
   Genes: POA1

2361. ADP-ribose 1''-phosphate phosphatase (EC 3.1.3.84) (EC 3.2.2.-) ([Protein ADP-ribosylglutamate] hydrolase) (No1)
   pmet_r_4157 + 1.1871e-05 prot_P38218 => phosphate + ADP-ribose  (cytoplasm)
   Genes: POA1

2362. ADP-ribose transport
   ADP-ribose [cytoplasm] => ADP-ribose [nucleus]
   Note: NOTES: added after Gapfilling (PR #185); MNXR95481

2363. ADP-ribose transport (reversible)
   ADP-ribose [nucleus] => ADP-ribose [cytoplasm]
   Note: NOTES: added after Gapfilling (PR #185); MNXR95481

2364. ADP-ribose pyrophosphatase (EC 3.6.1.13) (ADP-ribose diphosphatase) (ADP-ribose phosphohydrolase) (Adenosine diphosphoribose pyrophosphatase) (ADPR-PPase) (No1)
   H2O + ADP-ribose + 7.9365e-06 prot_Q01976 => AMP + 2 H+ + D-ribofuranose 5-phosphate  (cytoplasm)
   Genes: YSA1

2365. ADP-ribose pyrophosphatase (EC 3.6.1.13) (ADP-ribose diphosphatase) (ADP-ribose phosphohydrolase) (Adenosine diphosphoribose pyrophosphatase) (ADPR-PPase) (reversible) (No1)
   AMP + 2 H+ + D-ribofuranose 5-phosphate + 3.5073e-05 prot_Q01976 => H2O + ADP-ribose  (cytoplasm)
   Genes: YSA1

2366. ADP-ribose 1''-phosphate phosphatase (EC 3.1.3.84) (EC 3.2.2.-) ([Protein ADP-ribosylglutamate] hydrolase) (reversible) (arm)
   phosphate + ADP-ribose => pmet_r_4157_REV  (cytoplasm)
   Genes: POA1 or PDL32

2367. ADP-ribose 1''-phosphate phosphatase (EC 3.1.3.84) (EC 3.2.2.-) ([Protein ADP-ribosylglutamate] hydrolase) (reversible) (No1)
   1.1871e-05 prot_P38218 + pmet_r_4157_REV => H2O + ADP-D-ribose 1''-phosphate  (cytoplasm)
   Genes: POA1

2368. ADP-ribose 1''-phosphate phosphatase (EC 3.1.3.84) (EC 3.2.2.-) ([Protein ADP-ribosylglutamate] hydrolase) (arm)
   H2O + ADP-D-ribose 1''-phosphate => pmet_r_4157  (cytoplasm)
   Genes: POA1 or PDL32

2369. ADP-ribose 1''-phosphate phosphatase (EC 3.1.3.84) (EC 3.2.2.-) ([Protein ADP-ribosylglutamate] hydrolase) (No2)
   pmet_r_4157 + 0.0099206 prot_Q04299 => phosphate + ADP-ribose  (cytoplasm)
   Genes: PDL32

2370. ADP-ribose 1''-phosphate phosphatase (EC 3.1.3.84) (EC 3.2.2.-) ([Protein ADP-ribosylglutamate] hydrolase) (reversible) (No2)
   0.0099206 prot_Q04299 + pmet_r_4157_REV => H2O + ADP-D-ribose 1''-phosphate  (cytoplasm)
   Genes: PDL32

2371. draw_prot_P38221
   51.8222 prot_pool => prot_P38221  (cytoplasm)
   Genes: CDS1

2372. draw_prot_P38226
   45.5146 prot_pool => prot_P38226  (cytoplasm)
   Genes: CST26

2373. lysoPI acyltransferase (1-18:0, 2-16:1), ER membrane (No1)
   pmet_r_2462 [endoplasmic reticulum membrane] + 0.0047081 prot_P38226 [cytoplasm] => coenzyme A [endoplasmic reticulum membrane] + 1-phosphatidyl-1D-myo-inositol (1-18:0, 2-16:1) [endoplasmic reticulum membrane]
   Genes: CST26

2374. 1-phosphatidyl-1D-myo-inositol (1-18:0, 2-16:1) transport, ER membrane-Golgi membrane
   1-phosphatidyl-1D-myo-inositol (1-18:0, 2-16:1) [endoplasmic reticulum membrane] => 1-phosphatidyl-1D-myo-inositol (1-18:0, 2-16:1) [Golgi membrane]

2375. 1-phosphatidyl-1D-myo-inositol (1-18:0, 2-16:1) transport, ER membrane-Golgi membrane (reversible)
   1-phosphatidyl-1D-myo-inositol (1-18:0, 2-16:1) [Golgi membrane] => 1-phosphatidyl-1D-myo-inositol (1-18:0, 2-16:1) [endoplasmic reticulum membrane]

2376. 1-phosphatidyl-1D-myo-inositol (1-18:0, 2-16:1) transport, ER membrane-vacuolar membrane
   1-phosphatidyl-1D-myo-inositol (1-18:0, 2-16:1) [endoplasmic reticulum membrane] => 1-phosphatidyl-1D-myo-inositol (1-18:0, 2-16:1) [vacuolar membrane]

2377. 1-phosphatidyl-1D-myo-inositol (1-18:0, 2-16:1) transport, ER membrane-vacuolar membrane (reversible)
   1-phosphatidyl-1D-myo-inositol (1-18:0, 2-16:1) [vacuolar membrane] => 1-phosphatidyl-1D-myo-inositol (1-18:0, 2-16:1) [endoplasmic reticulum membrane]

2378. 1-phosphatidyl-1D-myo-inositol (1-18:0, 2-16:1) transport, ER membrane-cell envelope
   1-phosphatidyl-1D-myo-inositol (1-18:0, 2-16:1) [endoplasmic reticulum membrane] => 1-phosphatidyl-1D-myo-inositol (1-18:0, 2-16:1) [cell envelope]

2379. 1-phosphatidyl-1D-myo-inositol (1-18:0, 2-16:1) transport, ER membrane-cell envelope (reversible)
   1-phosphatidyl-1D-myo-inositol (1-18:0, 2-16:1) [cell envelope] => 1-phosphatidyl-1D-myo-inositol (1-18:0, 2-16:1) [endoplasmic reticulum membrane]

2380. 1-phosphatidyl-1D-myo-inositol (1-18:0, 2-16:1) transport, ER membrane-nucleus
   1-phosphatidyl-1D-myo-inositol (1-18:0, 2-16:1) [endoplasmic reticulum membrane] => 1-phosphatidyl-1D-myo-inositol (1-18:0, 2-16:1) [nucleus]

2381. 1-phosphatidyl-1D-myo-inositol (1-18:0, 2-16:1) transport, ER membrane-nucleus (reversible)
   1-phosphatidyl-1D-myo-inositol (1-18:0, 2-16:1) [nucleus] => 1-phosphatidyl-1D-myo-inositol (1-18:0, 2-16:1) [endoplasmic reticulum membrane]

2382. 1-phosphatidyl-1D-myo-inositol (1-18:0, 2-16:1) transport, cytoplasm-ER membrane (reversible)
   1-phosphatidyl-1D-myo-inositol (1-18:0, 2-16:1) [endoplasmic reticulum membrane] => 1-phosphatidyl-1D-myo-inositol (1-18:0, 2-16:1) [cytoplasm]

2383. 1-phosphatidyl-1D-myo-inositol (1-18:0, 2-16:1) [cytoplasm] SLIME rxn
   1-phosphatidyl-1D-myo-inositol (1-18:0, 2-16:1) => 0.837082 1-phosphatidyl-1D-myo-inositol backbone + 0.254413 C16:1 chain + 0.284483 C18:0 chain  (cytoplasm)
   Note: NOTES: pseudo-reaction part of the SLIMEr formalism (PR #112); units in mg/gDWh

2384. 1-phosphatidyl-1D-myo-inositol (1-18:0, 2-16:1) transport, cytoplasm-ER membrane
   1-phosphatidyl-1D-myo-inositol (1-18:0, 2-16:1) [cytoplasm] => 1-phosphatidyl-1D-myo-inositol (1-18:0, 2-16:1) [endoplasmic reticulum membrane]

2385. lysoPI acyltransferase (1-18:0, 2-16:1), ER membrane (reversible) (arm)
   coenzyme A + 1-phosphatidyl-1D-myo-inositol (1-18:0, 2-16:1) => pmet_r_2462_REV  (endoplasmic reticulum membrane)
   Genes: CST26 or MLG1

2386. lysoPI acyltransferase (1-18:0, 2-16:1), ER membrane (reversible) (No1)
   2.0129e-05 prot_P38226 [cytoplasm] + pmet_r_2462_REV [endoplasmic reticulum membrane] => stearoyl-CoA [endoplasmic reticulum membrane] + sn-2-acyl-1-lysophosphatidylinositol (16:1) [endoplasmic reticulum membrane]
   Genes: CST26

2387. stearoyl-CoA transport, cytoplasm-ER membrane (reversible)
   stearoyl-CoA [endoplasmic reticulum membrane] => stearoyl-CoA [cytoplasm]

2388. stearoyl-CoA transport, cytoplasm-ER membrane
   stearoyl-CoA [cytoplasm] => stearoyl-CoA [endoplasmic reticulum membrane]

2389. lysoPI acyltransferase (1-18:0, 2-16:1), ER membrane (arm)
   stearoyl-CoA + sn-2-acyl-1-lysophosphatidylinositol (16:1) => pmet_r_2462  (endoplasmic reticulum membrane)
   Genes: CST26 or MLG1

2390. lysoPI acyltransferase (1-18:0, 2-16:1), ER membrane (No2)
   pmet_r_2462 [endoplasmic reticulum membrane] + 0.0047081 prot_Q12185 [cytoplasm] => coenzyme A [endoplasmic reticulum membrane] + 1-phosphatidyl-1D-myo-inositol (1-18:0, 2-16:1) [endoplasmic reticulum membrane]
   Genes: MLG1

2391. lysoPI acyltransferase (1-18:0, 2-18:1), ER membrane (arm)
   stearoyl-CoA + sn-2-acyl-1-lysophosphatidylinositol (18:1) => pmet_r_2463  (endoplasmic reticulum membrane)
   Genes: CST26 or MLG1

2392. lysoPI acyltransferase (1-18:0, 2-18:1), ER membrane (No1)
   0.0047081 prot_P38226 [cytoplasm] + pmet_r_2463 [endoplasmic reticulum membrane] => coenzyme A [endoplasmic reticulum membrane] + 1-phosphatidyl-1D-myo-inositol (1-18:0, 2-18:1) [endoplasmic reticulum membrane]
   Genes: CST26

2393. 1-phosphatidyl-1D-myo-inositol (1-18:0, 2-18:1) transport, ER membrane-Golgi membrane
   1-phosphatidyl-1D-myo-inositol (1-18:0, 2-18:1) [endoplasmic reticulum membrane] => 1-phosphatidyl-1D-myo-inositol (1-18:0, 2-18:1) [Golgi membrane]

2394. 1-phosphatidyl-1D-myo-inositol (1-18:0, 2-18:1) transport, ER membrane-Golgi membrane (reversible)
   1-phosphatidyl-1D-myo-inositol (1-18:0, 2-18:1) [Golgi membrane] => 1-phosphatidyl-1D-myo-inositol (1-18:0, 2-18:1) [endoplasmic reticulum membrane]

2395. 1-phosphatidyl-1D-myo-inositol (1-18:0, 2-18:1) transport, ER membrane-vacuolar membrane
   1-phosphatidyl-1D-myo-inositol (1-18:0, 2-18:1) [endoplasmic reticulum membrane] => 1-phosphatidyl-1D-myo-inositol (1-18:0, 2-18:1) [vacuolar membrane]

2396. 1-phosphatidyl-1D-myo-inositol (1-18:0, 2-18:1) transport, ER membrane-vacuolar membrane (reversible)
   1-phosphatidyl-1D-myo-inositol (1-18:0, 2-18:1) [vacuolar membrane] => 1-phosphatidyl-1D-myo-inositol (1-18:0, 2-18:1) [endoplasmic reticulum membrane]

2397. 1-phosphatidyl-1D-myo-inositol (1-18:0, 2-18:1) transport, ER membrane-cell envelope
   1-phosphatidyl-1D-myo-inositol (1-18:0, 2-18:1) [endoplasmic reticulum membrane] => 1-phosphatidyl-1D-myo-inositol (1-18:0, 2-18:1) [cell envelope]

2398. 1-phosphatidyl-1D-myo-inositol (1-18:0, 2-18:1) transport, ER membrane-cell envelope (reversible)
   1-phosphatidyl-1D-myo-inositol (1-18:0, 2-18:1) [cell envelope] => 1-phosphatidyl-1D-myo-inositol (1-18:0, 2-18:1) [endoplasmic reticulum membrane]

2399. 1-phosphatidyl-1D-myo-inositol (1-18:0, 2-18:1) transport, ER membrane-nucleus
   1-phosphatidyl-1D-myo-inositol (1-18:0, 2-18:1) [endoplasmic reticulum membrane] => 1-phosphatidyl-1D-myo-inositol (1-18:0, 2-18:1) [nucleus]

2400. 1-phosphatidyl-1D-myo-inositol (1-18:0, 2-18:1) transport, ER membrane-nucleus (reversible)
   1-phosphatidyl-1D-myo-inositol (1-18:0, 2-18:1) [nucleus] => 1-phosphatidyl-1D-myo-inositol (1-18:0, 2-18:1) [endoplasmic reticulum membrane]

2401. 1-phosphatidyl-1D-myo-inositol (1-18:0, 2-18:1) transport, cytoplasm-ER membrane (reversible)
   1-phosphatidyl-1D-myo-inositol (1-18:0, 2-18:1) [endoplasmic reticulum membrane] => 1-phosphatidyl-1D-myo-inositol (1-18:0, 2-18:1) [cytoplasm]

2402. 1-phosphatidyl-1D-myo-inositol (1-18:0, 2-18:1) [cytoplasm] SLIME rxn
   1-phosphatidyl-1D-myo-inositol (1-18:0, 2-18:1) => 0.865136 1-phosphatidyl-1D-myo-inositol backbone + 0.284483 C18:0 chain + 0.282467 C18:1 chain  (cytoplasm)
   Note: NOTES: pseudo-reaction part of the SLIMEr formalism (PR #112); units in mg/gDWh

2403. 1-phosphatidyl-1D-myo-inositol (1-18:0, 2-18:1) transport, cytoplasm-ER membrane
   1-phosphatidyl-1D-myo-inositol (1-18:0, 2-18:1) [cytoplasm] => 1-phosphatidyl-1D-myo-inositol (1-18:0, 2-18:1) [endoplasmic reticulum membrane]

2404. lysoPI acyltransferase (1-18:0, 2-18:1), ER membrane (reversible) (arm)
   coenzyme A + 1-phosphatidyl-1D-myo-inositol (1-18:0, 2-18:1) => pmet_r_2463_REV  (endoplasmic reticulum membrane)
   Genes: CST26 or MLG1

2405. lysoPI acyltransferase (1-18:0, 2-18:1), ER membrane (reversible) (No1)
   2.0129e-05 prot_P38226 [cytoplasm] + pmet_r_2463_REV [endoplasmic reticulum membrane] => stearoyl-CoA [endoplasmic reticulum membrane] + sn-2-acyl-1-lysophosphatidylinositol (18:1) [endoplasmic reticulum membrane]
   Genes: CST26

2406. sn-2-acyl-1-lysophosphatidylinositol (18:1) [endoplasmic reticulum membrane] SLIME rxn
   sn-2-acyl-1-lysophosphatidylinositol (18:1) [endoplasmic reticulum membrane] => 0.592621 sn-2-acyl-1-lysophosphatidylinositol backbone [endoplasmic reticulum membrane] + 0.282467 C18:1 chain [cytoplasm]
   Note: NOTES: pseudo-reaction part of the SLIMEr formalism (PR #112); units in mg/gDWh

2407. sn-2-acyl-1-lysophosphatidylinositol transport
   sn-2-acyl-1-lysophosphatidylinositol backbone [endoplasmic reticulum membrane] => sn-2-acyl-1-lysophosphatidylinositol backbone [cytoplasm]
   Note: NOTES: pseudo-reaction part of the SLIMEr formalism (PR #112); units in mg/gDWh

2408. lysoPI acyltransferase (1-18:0, 2-18:1), ER membrane (reversible) (No2)
   2.0129e-05 prot_Q12185 [cytoplasm] + pmet_r_2463_REV [endoplasmic reticulum membrane] => stearoyl-CoA [endoplasmic reticulum membrane] + sn-2-acyl-1-lysophosphatidylinositol (18:1) [endoplasmic reticulum membrane]
   Genes: MLG1

2409. IPC synthase (PI (1-18:0, 2-18:1) ceramide-3 (C24)) (No1)
   ceramide-3 (C24) [Golgi] + 1-phosphatidyl-1D-myo-inositol (1-18:0, 2-18:1) [Golgi membrane] + 2.8144e-07 prot_P36107 [cytoplasm] + 2.8144e-07 prot_Q06346 [cytoplasm] => inositol-P-ceramide C (C24) [Golgi] + diglyceride (1-18:0, 2-18:1) [Golgi membrane]
   Genes: KEI1 and AUR1

2410. IPC synthase (PI (1-18:0, 2-18:1) ceramide-3 (C26)) (No1)
   ceramide-3 (C26) [Golgi] + 1-phosphatidyl-1D-myo-inositol (1-18:0, 2-18:1) [Golgi membrane] + 2.8144e-07 prot_P36107 [cytoplasm] + 2.8144e-07 prot_Q06346 [cytoplasm] => inositol-P-ceramide C (C26) [Golgi] + diglyceride (1-18:0, 2-18:1) [Golgi membrane]
   Genes: KEI1 and AUR1

2411. inositol-P-ceramide C (C26) [Golgi] SLIME rxn
   inositol-P-ceramide C (C26) [Golgi] => 0.954317 inositol-P-ceramide backbone [Golgi] + 0.284483 C18:0 chain [cytoplasm] + 0.396698 C26:0 chain [cytoplasm]
   Note: NOTES: pseudo-reaction part of the SLIMEr formalism (PR #112); units in mg/gDWh

2412. IPC transport
   inositol-P-ceramide C (C26) [Golgi] => inositol-P-ceramide C (C26) [endoplasmic reticulum]

2413. IPC transport (reversible)
   inositol-P-ceramide C (C26) [endoplasmic reticulum] => inositol-P-ceramide C (C26) [Golgi]

2414. IPC synthase (PI (1-18:0, 2-18:1) ceramide-4 (C24)) (No1)
   ceramide-4 (C24) [Golgi] + 1-phosphatidyl-1D-myo-inositol (1-18:0, 2-18:1) [Golgi membrane] + 2.8144e-07 prot_P36107 [cytoplasm] + 2.8144e-07 prot_Q06346 [cytoplasm] => inositol-P-ceramide D (C24) [Golgi] + diglyceride (1-18:0, 2-18:1) [Golgi membrane]
   Genes: KEI1 and AUR1

2415. inositol-P-ceramide D (C24) [Golgi] SLIME rxn
   inositol-P-ceramide D (C24) [Golgi] => 0.942262 inositol-P-ceramide backbone [Golgi] + 0.284483 C18:0 chain [cytoplasm] + 0.368644 C24:0 chain [cytoplasm]
   Note: NOTES: pseudo-reaction part of the SLIMEr formalism (PR #112); units in mg/gDWh

2416. IPC transport
   inositol-P-ceramide D (C24) [Golgi] => inositol-P-ceramide D (C24) [endoplasmic reticulum]

2417. IPC transport (reversible)
   inositol-P-ceramide D (C24) [endoplasmic reticulum] => inositol-P-ceramide D (C24) [Golgi]

2418. IPC synthase (PI (1-18:0, 2-18:1) ceramide-4 (C26)) (No1)
   ceramide-4 (C26) [Golgi] + 1-phosphatidyl-1D-myo-inositol (1-18:0, 2-18:1) [Golgi membrane] + 2.8144e-07 prot_P36107 [cytoplasm] + 2.8144e-07 prot_Q06346 [cytoplasm] => inositol-P-ceramide D (C26) [Golgi] + diglyceride (1-18:0, 2-18:1) [Golgi membrane]
   Genes: KEI1 and AUR1

2419. inositol-P-ceramide D (C26) [Golgi] SLIME rxn
   inositol-P-ceramide D (C26) [Golgi] => 0.970316 inositol-P-ceramide backbone [Golgi] + 0.284483 C18:0 chain [cytoplasm] + 0.396698 C26:0 chain [cytoplasm]
   Note: NOTES: pseudo-reaction part of the SLIMEr formalism (PR #112); units in mg/gDWh

2420. IPC transport
   inositol-P-ceramide D (C26) [Golgi] => inositol-P-ceramide D (C26) [endoplasmic reticulum]

2421. IPC transport (reversible)
   inositol-P-ceramide D (C26) [endoplasmic reticulum] => inositol-P-ceramide D (C26) [Golgi]

2422. lysoPI acyltransferase (1-18:0, 2-18:1), ER membrane (No2)
   0.0047081 prot_Q12185 [cytoplasm] + pmet_r_2463 [endoplasmic reticulum membrane] => coenzyme A [endoplasmic reticulum membrane] + 1-phosphatidyl-1D-myo-inositol (1-18:0, 2-18:1) [endoplasmic reticulum membrane]
   Genes: MLG1

2423. stearoyl-CoA transport, cytoplasm-lipid particle
   stearoyl-CoA [cytoplasm] => stearoyl-CoA [lipid particle]

2424. stearoyl-CoA transport, cytoplasm-lipid particle (reversible)
   stearoyl-CoA [lipid particle] => stearoyl-CoA [cytoplasm]

2425. sn-2-acyl-1-lysophosphatidylinositol (16:1) [endoplasmic reticulum membrane] SLIME rxn
   sn-2-acyl-1-lysophosphatidylinositol (16:1) [endoplasmic reticulum membrane] => 0.564567 sn-2-acyl-1-lysophosphatidylinositol backbone [endoplasmic reticulum membrane] + 0.254413 C16:1 chain [cytoplasm]
   Note: NOTES: pseudo-reaction part of the SLIMEr formalism (PR #112); units in mg/gDWh

2426. lysoPI acyltransferase (1-18:0, 2-16:1), ER membrane (reversible) (No2)
   2.0129e-05 prot_Q12185 [cytoplasm] + pmet_r_2462_REV [endoplasmic reticulum membrane] => stearoyl-CoA [endoplasmic reticulum membrane] + sn-2-acyl-1-lysophosphatidylinositol (16:1) [endoplasmic reticulum membrane]
   Genes: MLG1

2427. IPC synthase (PI (1-18:0, 2-16:1) ceramide-3 (C24)) (No1)
   ceramide-3 (C24) [Golgi] + 1-phosphatidyl-1D-myo-inositol (1-18:0, 2-16:1) [Golgi membrane] + 2.8144e-07 prot_P36107 [cytoplasm] + 2.8144e-07 prot_Q06346 [cytoplasm] => inositol-P-ceramide C (C24) [Golgi] + diglyceride (1-18:0, 2-16:1) [Golgi membrane]
   Genes: KEI1 and AUR1

2428. IPC synthase (PI (1-18:0, 2-16:1) ceramide-3 (C26)) (No1)
   ceramide-3 (C26) [Golgi] + 1-phosphatidyl-1D-myo-inositol (1-18:0, 2-16:1) [Golgi membrane] + 2.8144e-07 prot_P36107 [cytoplasm] + 2.8144e-07 prot_Q06346 [cytoplasm] => inositol-P-ceramide C (C26) [Golgi] + diglyceride (1-18:0, 2-16:1) [Golgi membrane]
   Genes: KEI1 and AUR1

2429. IPC synthase (PI (1-18:0, 2-16:1) ceramide-4 (C24)) (No1)
   ceramide-4 (C24) [Golgi] + 1-phosphatidyl-1D-myo-inositol (1-18:0, 2-16:1) [Golgi membrane] + 2.8144e-07 prot_P36107 [cytoplasm] + 2.8144e-07 prot_Q06346 [cytoplasm] => inositol-P-ceramide D (C24) [Golgi] + diglyceride (1-18:0, 2-16:1) [Golgi membrane]
   Genes: KEI1 and AUR1

2430. IPC synthase (PI (1-18:0, 2-16:1) ceramide-4 (C26)) (No1)
   ceramide-4 (C26) [Golgi] + 1-phosphatidyl-1D-myo-inositol (1-18:0, 2-16:1) [Golgi membrane] + 2.8144e-07 prot_P36107 [cytoplasm] + 2.8144e-07 prot_Q06346 [cytoplasm] => inositol-P-ceramide D (C26) [Golgi] + diglyceride (1-18:0, 2-16:1) [Golgi membrane]
   Genes: KEI1 and AUR1

2431. draw_prot_P38230
   37.0181 prot_pool => prot_P38230  (cytoplasm)
   Genes: ZTA1

2432. draw_prot_P38242
   27.0349 prot_pool => prot_P38242  (cytoplasm)
   Genes: ALG14

2433. draw_prot_P38280
   70.1736 prot_pool => prot_P38280  (cytoplasm)
   Genes: YSW1

2434. draw_prot_P38286
   38.7077 prot_pool => prot_P38286  (cytoplasm)
   Genes: IFA38

2435. draw_prot_P38287
   44.3814 prot_pool => prot_P38287  (cytoplasm)
   Genes: CSH1

2436. draw_prot_P38298
   36.4192 prot_pool => prot_P38298  (cytoplasm)
   Genes: YPC1

2437. draw_prot_P38342
   35.9721 prot_pool => prot_P38342  (cytoplasm)
   Genes: TSC10

2438. draw_prot_P38360
   131.874 prot_pool => prot_P38360  (cytoplasm)
   Genes: PCA1

2439. P-type cation-transporting ATPase (EC 3.6.3.3) (Cadmium resistance protein 2) (Cadmium-translocating P-type ATPase) (Cd(2+)-exporting ATPase) (No1)
   ATP [cytoplasm] + H2O [cytoplasm] + cadmium(2+) [cytoplasm] + 1.1111e-05 prot_P38360 [cytoplasm] => ADP [cytoplasm] + H+ [cytoplasm] + phosphate [cytoplasm] + cadmium(2+) [extracellular]
   Genes: PCA1

2440. draw_prot_P38426
   118.834 prot_pool => prot_P38426  (cytoplasm)
   Genes: TPS3

2441. draw_prot_P38427
   123.017 prot_pool => prot_P38427  (cytoplasm)
   Genes: TSL1

2442. draw_prot_P38604
   83.4594 prot_pool => prot_P38604  (cytoplasm)
   Genes: ERG7

2443. draw_prot_P38620
   34.7647 prot_pool => prot_P38620  (cytoplasm)
   Genes: PRS2

2444. draw_prot_P38625
   58.4815 prot_pool => prot_P38625  (cytoplasm)
   Genes: GUA1

2445. draw_prot_P38626
   31.4936 prot_pool => prot_P38626  (cytoplasm)
   Genes: CBR1

2446. NADH:ferricytochrome-b5 oxidoreductase (No1)
   pmet_r_4196 [endoplasmic reticulum] + 2.5253e-07 prot_P38626 [cytoplasm] => H+ [endoplasmic reticulum] + NAD [endoplasmic reticulum] + 2 Ferrocytochrome b5 [endoplasmic reticulum]
   Genes: CBR1

2447. NADH:ferricytochrome-b5 oxidoreductase (reversible) (arm)
   H+ + NAD + 2 Ferrocytochrome b5 => pmet_r_4196_REV  (endoplasmic reticulum)
   Genes: CBR1 or PGA3

2448. NADH:ferricytochrome-b5 oxidoreductase (reversible) (No1)
   1.3889e-06 prot_P38626 [cytoplasm] + pmet_r_4196_REV [endoplasmic reticulum] => NADH [endoplasmic reticulum] + 2 Ferricytochrome b5 [endoplasmic reticulum]
   Genes: CBR1

2449. NADH:ferricytochrome-b5 oxidoreductase (arm)
   NADH + 2 Ferricytochrome b5 => pmet_r_4196  (endoplasmic reticulum)
   Genes: CBR1 or PGA3

2450. NADH:ferricytochrome-b5 oxidoreductase (No2)
   pmet_r_4196 [endoplasmic reticulum] + 2.5253e-07 prot_Q12746 [cytoplasm] => H+ [endoplasmic reticulum] + NAD [endoplasmic reticulum] + 2 Ferrocytochrome b5 [endoplasmic reticulum]
   Genes: PGA3

2451. NADH:ferricytochrome-b5 oxidoreductase (reversible) (No2)
   1.3889e-06 prot_Q12746 [cytoplasm] + pmet_r_4196_REV [endoplasmic reticulum] => NADH [endoplasmic reticulum] + 2 Ferricytochrome b5 [endoplasmic reticulum]
   Genes: PGA3

2452. draw_prot_P38627
   64.5099 prot_pool => prot_P38627  (cytoplasm)
   Genes: URA8

2453. draw_prot_P38628
   62.066 prot_pool => prot_P38628  (cytoplasm)
   Genes: PCM1

2454. draw_prot_P38631
   214.849 prot_pool => prot_P38631  (cytoplasm)
   Genes: FKS1

2455. draw_prot_P38635
   38.5814 prot_pool => prot_P38635  (cytoplasm)
   Genes: HIS2

2456. draw_prot_P38689
   35.1235 prot_pool => prot_P38689  (cytoplasm)
   Genes: PRS3

2457. draw_prot_P38690
   46.8632 prot_pool => prot_P38690  (cytoplasm)
   Genes: YHR033W

2458. draw_prot_P38693
   52.699 prot_pool => prot_P38693  (cytoplasm)
   Genes: PHO12

2459. draw_prot_P38697
   56.5294 prot_pool => prot_P38697  (cytoplasm)
   Genes: IMD2

2460. draw_prot_P38698
   45.0509 prot_pool => prot_P38698  (cytoplasm)
   Genes: PPX1

2461. Triphosphate phosphohydrolase (No1)
   8.0283e-05 prot_P38698 + pmet_r_4403 => diphosphate + phosphate  (cytoplasm)
   Genes: PPX1

2462. draw_prot_P38703
   48.4539 prot_pool => prot_P38703  (cytoplasm)
   Genes: LAG1

2463. draw_prot_P38705
   50.3895 prot_pool => prot_P38705  (cytoplasm)
   Genes: DIA4

2464. draw_prot_P38707
   62.2061 prot_pool => prot_P38707  (cytoplasm)
   Genes: DED81

2465. draw_prot_P38708
   77.3853 prot_pool => prot_P38708  (cytoplasm)
   Genes: YHR020W

2466. draw_prot_P38709
   55.9996 prot_pool => prot_P38709  (cytoplasm)
   Genes: YHL012W

2467. draw_prot_P38710
   32.8228 prot_pool => prot_P38710  (cytoplasm)
   Genes: INM1

2468. draw_prot_P38714
   73.6933 prot_pool => prot_P38714  (cytoplasm)
   Genes: MSR1

2469. draw_prot_P38715
   37.1183 prot_pool => prot_P38715  (cytoplasm)
   Genes: GRE3

2470. arabinose reductase (D-arabinose) (No1)
   1.0443e-06 prot_P38715 + pmet_r_4491 => NADP(+) + D-arabinitol  (cytoplasm)
   Genes: GRE3

2471. D-arabinitol:NAT 4-oxidoreductase, EC 1.1.1.11
   NAD + D-arabinitol => D-xylulose + H+ + NADH  (cytoplasm)
   Note: NOTES: added after the Biolog update (PR #149); rhea:17921;D-arabinose_C Source

2472. draw_prot_P38720
   53.5427 prot_pool => prot_P38720  (cytoplasm)
   Genes: GND1

2473. draw_prot_P38744
   14.026 prot_pool => prot_P38744  (cytoplasm)
   Genes: MCO14

2474. 4a-hydroxytetrahydrobiopterin hydro-lyase (No1)
   4a-Hydroxytetrahydrobiopterin [mitochondrion] + 1.1574e-05 prot_P38744 [cytoplasm] => H2O [mitochondrion] + Dihydrobiopterin [mitochondrion]
   Genes: MCO14

2475. 4a-hydroxytetrahydrobiopterin hydro-lyase (reversible) (No1)
   H2O [mitochondrion] + Dihydrobiopterin [mitochondrion] + 1.1574e-05 prot_P38744 [cytoplasm] => 4a-Hydroxytetrahydrobiopterin [mitochondrion]
   Genes: MCO14

2476. draw_prot_P38773
   27.1647 prot_pool => prot_P38773  (cytoplasm)
   Genes: DOG2

2477. 2-Deoxy-D-glucose 6-phosphate phosphohydrolase (No2)
   3.3347e-07 prot_P38773 + pmet_r_4191 => phosphate + 2-deoxy-D-glucose  (cytoplasm)
   Genes: DOG2

2478. 2-Deoxy-D-glucose 6-phosphate phosphohydrolase (reversible) (arm)
   phosphate + 2-deoxy-D-glucose => pmet_r_4191_REV  (cytoplasm)
   Genes: GPP2 or DOG2 or DOG1 or GPP1

2479. 2-Deoxy-D-glucose 6-phosphate phosphohydrolase (reversible) (No1)
   3.3347e-07 prot_P40106 + pmet_r_4191_REV => H2O + 2-deoxy-D-glucose 6-phosphate  (cytoplasm)
   Genes: GPP2

2480. 2-Deoxy-D-glucose 6-phosphate phosphohydrolase (arm)
   H2O + 2-deoxy-D-glucose 6-phosphate => pmet_r_4191  (cytoplasm)
   Genes: GPP2 or DOG2 or DOG1 or GPP1

2481. 2-Deoxy-D-glucose 6-phosphate phosphohydrolase (No1)
   3.3347e-07 prot_P40106 + pmet_r_4191 => phosphate + 2-deoxy-D-glucose  (cytoplasm)
   Genes: GPP2

2482. 2-Deoxy-D-glucose 6-phosphate phosphohydrolase (No3)
   3.3347e-07 prot_P38774 + pmet_r_4191 => phosphate + 2-deoxy-D-glucose  (cytoplasm)
   Genes: DOG1

2483. 2-Deoxy-D-glucose 6-phosphate phosphohydrolase (No4)
   3.3347e-07 prot_P41277 + pmet_r_4191 => phosphate + 2-deoxy-D-glucose  (cytoplasm)
   Genes: GPP1

2484. 2-Deoxy-D-glucose 6-phosphate phosphohydrolase (reversible) (No2)
   3.3347e-07 prot_P38773 + pmet_r_4191_REV => H2O + 2-deoxy-D-glucose 6-phosphate  (cytoplasm)
   Genes: DOG2

2485. 2-Deoxy-D-glucose 6-phosphate phosphohydrolase (reversible) (No3)
   3.3347e-07 prot_P38774 + pmet_r_4191_REV => H2O + 2-deoxy-D-glucose 6-phosphate  (cytoplasm)
   Genes: DOG1

2486. 2-Deoxy-D-glucose 6-phosphate phosphohydrolase (reversible) (No4)
   3.3347e-07 prot_P41277 + pmet_r_4191_REV => H2O + 2-deoxy-D-glucose 6-phosphate  (cytoplasm)
   Genes: GPP1

2487. glycerol-1-phosphate phosphohydrolase (No2)
   3.3347e-07 prot_P38773 + pmet_r_4435 => glycerol + phosphate  (cytoplasm)
   Genes: DOG2

2488. glycerol transport via channel
   glycerol [cytoplasm] => glycerol [extracellular]
   Genes: AQY3 or FPS1

2489. glycerol transport
   glycerol [extracellular] + H+ [extracellular] => glycerol [cytoplasm] + H+ [cytoplasm]
   Genes: STL1 or GUP1 or GUP2

2490. glycerol transport, lipid particle-cytoplasm (reversible)
   glycerol [cytoplasm] => glycerol [lipid particle]

2491. glycerol transport, lipid particle-cytoplasm
   glycerol [lipid particle] => glycerol [cytoplasm]

2492. draw_prot_P38774
   27.0995 prot_pool => prot_P38774  (cytoplasm)
   Genes: DOG1

2493. glycerol-1-phosphate phosphohydrolase (No3)
   3.3347e-07 prot_P38774 + pmet_r_4435 => glycerol + phosphate  (cytoplasm)
   Genes: DOG1

2494. draw_prot_P38787
   42.8208 prot_pool => prot_P38787  (cytoplasm)
   Genes: PAN5

2495. draw_prot_P38790
   33.0548 prot_pool => prot_P38790  (cytoplasm)
   Genes: HTD2

2496. 3-hydroxyacyl-thioester dehydratase (trans-but-2-enoyl-ACP) (No1)
   3-hydroxybutanoyl-ACP [mitochondrion] + 2.9551e-10 prot_P38790 [cytoplasm] => H2O [mitochondrion] + trans-but-2-enoyl-ACP [mitochondrion]
   Genes: HTD2

2497. 3-hydroxyacyl-thioester dehydratase (trans-but-2-enoyl-ACP) (reversible) (No1)
   H2O [mitochondrion] + trans-but-2-enoyl-ACP [mitochondrion] + 2.9551e-10 prot_P38790 [cytoplasm] => 3-hydroxybutanoyl-ACP [mitochondrion]
   Genes: HTD2

2498. 3-hydroxyacyl-thioester dehydratase (trans-hex-2-enoyl-ACP) (No1)
   3-hydroxyhexanoyl-ACP [mitochondrion] + 2.9551e-10 prot_P38790 [cytoplasm] => H2O [mitochondrion] + trans-hex-2-enoyl-ACP [mitochondrion]
   Genes: HTD2

2499. 3-hydroxyacyl-thioester dehydratase (trans-hex-2-enoyl-ACP) (reversible) (No1)
   H2O [mitochondrion] + trans-hex-2-enoyl-ACP [mitochondrion] + 2.9551e-10 prot_P38790 [cytoplasm] => 3-hydroxyhexanoyl-ACP [mitochondrion]
   Genes: HTD2

2500. 3-hydroxyacyl-thioester dehydratase (trans-oct-2-enoyl-ACP) (No1)
   3-hydroxyoctanoyl-ACP [mitochondrion] + 2.9551e-10 prot_P38790 [cytoplasm] => H2O [mitochondrion] + trans-oct-2-enoyl-ACP [mitochondrion]
   Genes: HTD2

2501. 3-hydroxyacyl-thioester dehydratase (trans-oct-2-enoyl-ACP) (reversible) (No1)
   H2O [mitochondrion] + trans-oct-2-enoyl-ACP [mitochondrion] + 2.9551e-10 prot_P38790 [cytoplasm] => 3-hydroxyoctanoyl-ACP [mitochondrion]
   Genes: HTD2

2502. draw_prot_P38791
   42.8918 prot_pool => prot_P38791  (cytoplasm)
   Genes: DYS1

2503. deoxyhypusine synthase, cytosolic/mitochondrial (No1)
   H2O [cytoplasm] + spermidine [cytoplasm] + ubiquinone-6 [mitochondrion] + 0.018519 prot_P38791 [cytoplasm] => 4-aminobutanal [cytoplasm] + trimethylenediamine [cytoplasm] + ubiquinol-6 [mitochondrion]
   Genes: DYS1

2504. 4-aminobutanal transport
   4-aminobutanal [cytoplasm] => 4-aminobutanal [mitochondrion]

2505. 4-aminobutanal transport (reversible)
   4-aminobutanal [mitochondrion] => 4-aminobutanal [cytoplasm]

2506. 4-aminobutanal:NAD+ 1-oxidoreductase; 4-aminobutyraldehyde:NAD+ oxidoreductase (No1)
   4-aminobutanal + H2O + NAD + 4.1152e-06 prot_Q04458 => gamma-aminobutyrate + 2 H+ + NADH  (cytoplasm)
   Genes: HFD1

2507. draw_prot_P38795
   80.6851 prot_pool => prot_P38795  (cytoplasm)
   Genes: QNS1

2508. draw_prot_P38812
   20.9449 prot_pool => prot_P38812  (cytoplasm)
   Genes: GEP4

2509. draw_prot_P38816
   37.087 prot_pool => prot_P38816  (cytoplasm)
   Genes: TRR2

2510. draw_prot_P38818
   68.2836 prot_pool => prot_P38818  (cytoplasm)
   Genes: CTM1

2511. draw_prot_P38824
   17.3176 prot_pool => prot_P38824  (cytoplasm)
   Genes: COX23

2512. draw_prot_P38827
   123.911 prot_pool => prot_P38827  (cytoplasm)
   Genes: SET1

2513. draw_prot_P38840
   58.5271 prot_pool => prot_P38840  (cytoplasm)
   Genes: ARO9

2514. draw_prot_P38858
   27.7842 prot_pool => prot_P38858  (cytoplasm)
   Genes: SOL3

2515. draw_prot_P38891
   43.5955 prot_pool => prot_P38891  (cytoplasm)
   Genes: BAT1

2516. draw_prot_P38892
   33.785 prot_pool => prot_P38892  (cytoplasm)
   Genes: CRG1

2517. draw_prot_P38913
   35.5458 prot_pool => prot_P38913  (cytoplasm)
   Genes: FAD1

2518. FMN adenylyltransferase (No1)
   ATP [mitochondrion] + FMN [mitochondrion] + H+ [mitochondrion] + 0.33548 prot_P38913 [cytoplasm] => diphosphate [mitochondrion] + FAD [mitochondrion]
   Genes: FAD1

2519. draw_prot_P38929
   130.86 prot_pool => prot_P38929  (cytoplasm)
   Genes: PMC1

2520. Calcium-transporting ATPase 2 (EC 3.6.3.8) (Vacuolar Ca(2+)-ATPase) (No1)
   H2O [vacuole] + Ca(2+) [cytoplasm] + ATP [vacuole] + 2.1368e-06 prot_P38929 [cytoplasm] => H+ [vacuole] + phosphate [vacuole] + Ca(2+) [vacuole] + ADP [vacuole]
   Genes: PMC1

2521. draw_prot_P38954
   60.8726 prot_pool => prot_P38954  (cytoplasm)
   Genes: IPT1

2522. draw_prot_P38972
   148.904 prot_pool => prot_P38972  (cytoplasm)
   Genes: ADE6

2523. draw_prot_P38986
   41.3948 prot_pool => prot_P38986  (cytoplasm)
   Genes: ASP1

2524. L-asparaginase (No1)
   8.7078e-05 prot_P38986 [cytoplasm] + pmet_r_0680 [extracellular] => ammonium [extracellular] + L-aspartate [extracellular]
   Genes: ASP1

2525. draw_prot_P38992
   40.7337 prot_pool => prot_P38992  (cytoplasm)
   Genes: SUR2

2526. draw_prot_P38993
   72.3591 prot_pool => prot_P38993  (cytoplasm)
   Genes: FET3

2527. draw_prot_P38994
   89.3196 prot_pool => prot_P38994  (cytoplasm)
   Genes: MSS4

2528. draw_prot_P38995
   109.828 prot_pool => prot_P38995  (cytoplasm)
   Genes: CCC2

2529. Copper-transporting ATPase (EC 3.6.3.54) (Cu(2+)-ATPase) (No1)
   ATP [cytoplasm] + H2O [cytoplasm] + Cu2(+) [cytoplasm] + 1.1111e-05 prot_P38995 [cytoplasm] => ADP [cytoplasm] + H+ [cytoplasm] + phosphate [cytoplasm] + Cu2(+) [Golgi]
   Genes: CCC2

2530. draw_prot_P38998
   41.4645 prot_pool => prot_P38998  (cytoplasm)
   Genes: LYS1

2531. draw_prot_P38999
   48.9174 prot_pool => prot_P38999  (cytoplasm)
   Genes: LYS9

2532. draw_prot_P39002
   77.9456 prot_pool => prot_P39002  (cytoplasm)
   Genes: FAA3

2533. draw_prot_P39006
   56.5942 prot_pool => prot_P39006  (cytoplasm)
   Genes: PSD1

2534. draw_prot_P39007
   81.5281 prot_pool => prot_P39007  (cytoplasm)
   Genes: STT3

2535. draw_prot_P39104
   119.922 prot_pool => prot_P39104  (cytoplasm)
   Genes: PIK1

2536. draw_prot_P39105
   71.6666 prot_pool => prot_P39105  (cytoplasm)
   Genes: PLB1

2537. draw_prot_P39111
   13.461 prot_pool => prot_P39111  (cytoplasm)
   Genes: VMA7

2538. draw_prot_P39518
   83.437 prot_pool => prot_P39518  (cytoplasm)
   Genes: FAA2

2539. draw_prot_P39522
   62.8605 prot_pool => prot_P39522  (cytoplasm)
   Genes: ILV3

2540. draw_prot_P39524
   153.763 prot_pool => prot_P39524  (cytoplasm)
   Genes: DRS2

2541. draw_prot_P39525
   47.5548 prot_pool => prot_P39525  (cytoplasm)
   Genes: CEM1

2542. draw_prot_P39533
   86.5822 prot_pool => prot_P39533  (cytoplasm)
   Genes: ACO2

2543. draw_prot_P39540
   36.2334 prot_pool => prot_P39540  (cytoplasm)
   Genes: ELO1

2544. draw_prot_P39676
   44.6458 prot_pool => prot_P39676  (cytoplasm)
   Genes: YHB1

2545. nitric oxide, NADPH2:oxygen oxidoreductase (No1)
   NADH + 2 oxygen + 2 nitric oxide + 1.2998e-07 prot_P39676 => H+ + NAD + 2 nitrate  (cytoplasm)
   Genes: YHB1

2546. nitrate transport via diffusion (extracellular to periplasm)
   nitrate [cytoplasm] => nitrate [extracellular]
   Note: NOTES: added after Gapfilling;

2547. nitrate transport via diffusion (extracellular to periplasm) (reversible)
   nitrate [extracellular] => nitrate [cytoplasm]
   Note: NOTES: added after Gapfilling;

2548. Flavohemoprotein (EC 1.14.12.17) (Flavohemoglobin) (Hemoglobin-like protein) (Nitric oxide dioxygenase) (NO oxygenase) (NOD) (No1)
   NADPH + 2 oxygen + 2 nitric oxide + 1.2998e-07 prot_P39676 => H+ + NADP(+) + 2 nitrate  (cytoplasm)
   Genes: YHB1

2549. draw_prot_P39683
   49.0179 prot_pool => prot_P39683  (cytoplasm)
   Genes: NPT1

2550. draw_prot_P39692
   114.827 prot_pool => prot_P39692  (cytoplasm)
   Genes: MET10

2551. draw_prot_P39708
   49.6265 prot_pool => prot_P39708  (cytoplasm)
   Genes: GDH3

2552. draw_prot_P39713
   46.0981 prot_pool => prot_P39713  (cytoplasm)
   Genes: BDH2

2553. (R)-Acetoin:NAD+ oxidoreductase (No2)
   1.8519e-06 prot_P39713 + pmet_r_4153 => H+ + NADH + diacetyl  (cytoplasm)
   Genes: BDH2

2554. (R)-Acetoin:NAD+ oxidoreductase (reversible) (arm)
   H+ + NADH + diacetyl => pmet_r_4153_REV  (cytoplasm)
   Genes: BDH1 or BDH2

2555. (R)-Acetoin:NAD+ oxidoreductase (reversible) (No1)
   1.2298e-07 prot_P39714 + pmet_r_4153_REV => (R)-acetoin + NAD  (cytoplasm)
   Genes: BDH1

2556. (R)-acetoin transport
   (R)-acetoin [cytoplasm] + H+ [cytoplasm] => H+ [nucleus] + (R)-acetoin [nucleus]
   Note: NOTES: added after Gapfilling (PR #185); MNXR95426

2557. (R)-acetoin transport (reversible)
   H+ [nucleus] + (R)-acetoin [nucleus] => (R)-acetoin [cytoplasm] + H+ [cytoplasm]
   Note: NOTES: added after Gapfilling (PR #185); MNXR95426

2558. acetyl-CoA:acetoin O-acetyltransferase, EC 2.3.1.190
   (R)-acetoin + coenzyme A + NAD => acetaldehyde + acetyl-CoA + H+ + NADH  (cytoplasm)
   Note: NOTES: added after Gapfilling;

2559. (R)-Acetoin:NAD+ oxidoreductase (arm)
   (R)-acetoin + NAD => pmet_r_4153  (cytoplasm)
   Genes: BDH1 or BDH2

2560. (R)-Acetoin:NAD+ oxidoreductase (No1)
   1.8519e-06 prot_P39714 + pmet_r_4153 => H+ + NADH + diacetyl  (cytoplasm)
   Genes: BDH1

2561. Probable diacetyl reductase [(R)-acetoin forming] 2 (EC 1.1.1.303) (arm)
   NAD + (R)-acetoin => pmet_r_4154  (nucleus)
   Genes: BDH1 or BDH2

2562. Probable diacetyl reductase [(R)-acetoin forming] 2 (EC 1.1.1.303) (No1)
   1.8519e-06 prot_P39714 [cytoplasm] + pmet_r_4154 [nucleus] => H+ [cytoplasm] + diacetyl [nucleus] + NADH [nucleus]
   Genes: BDH1

2563. Probable diacetyl reductase [(R)-acetoin forming] 2 (EC 1.1.1.303) (reversible) (arm)
   H+ [cytoplasm] + diacetyl [nucleus] + NADH [nucleus] => pmet_r_4154_REV [cytoplasm]
   Genes: BDH1 or BDH2

2564. Probable diacetyl reductase [(R)-acetoin forming] 2 (EC 1.1.1.303) (reversible) (No1)
   1.2298e-07 prot_P39714 [cytoplasm] + pmet_r_4154_REV [cytoplasm] => NAD [nucleus] + (R)-acetoin [nucleus]
   Genes: BDH1

2565. Probable diacetyl reductase [(R)-acetoin forming] 2 (EC 1.1.1.303) (reversible) (No2)
   1.5347e-05 prot_P39713 [cytoplasm] + pmet_r_4154_REV [cytoplasm] => NAD [nucleus] + (R)-acetoin [nucleus]
   Genes: BDH2

2566. Probable diacetyl reductase [(R)-acetoin forming] 2 (EC 1.1.1.303) (No2)
   1.8519e-06 prot_P39713 [cytoplasm] + pmet_r_4154 [nucleus] => H+ [cytoplasm] + diacetyl [nucleus] + NADH [nucleus]
   Genes: BDH2

2567. (R)-Acetoin:NAD+ oxidoreductase (reversible) (No2)
   1.5347e-05 prot_P39713 + pmet_r_4153_REV => (R)-acetoin + NAD  (cytoplasm)
   Genes: BDH2